# Sulfur metabolism - Acidipropionibacterium virtanenii
KEGG pathway acij00920
Organism: Acidipropionibacterium virtanenii (Prokaryotes > Bacteria > Actinomycetota > Acidipropionibacterium)
Derived from the reference map by orthology, which does not show that the pathway is active here.
Class: Metabolism > Energy metabolism

## Cysteine biosynthesis, serine => cysteine (module M00021, complete in this genome)
(1) L-Serine => O-Acetyl-L-serine. L-Serine + Acetyl-CoA <=> O-Acetyl-L-serine + CoA (R00586, EC 2.3.1.30). Catalysed by serine O-acetyltransferase: cysE_2 (JS278_01535), cysE_1 (JS278_01021).
(2) O-Acetyl-L-serine + Hydrogen sulfide => L-Cysteine. O-Acetyl-L-serine + Hydrogen sulfide <=> L-Cysteine + Acetate (R00897, EC 2.5.1.47). Catalysed by cysteine synthase: cysK1 (JS278_01863).

## Assimilatory sulfate reduction, sulfate => H2S (module M00176, partly present)
(1) Sulfate <=> Adenylyl sulfate. ATP + Sulfate <=> Diphosphate + Adenylyl sulfate (R00529, EC 2.7.7.4). Catalysed by sulfate adenylyltransferase subunit 1: cysNC (JS278_00124); sulfate adenylyltransferase subunit 2: cysD (JS278_00123).
(2) Adenylyl sulfate => 3'-Phosphoadenylyl sulfate. Reaction R00509. No gene is listed for this step.
(3) 3'-Phosphoadenylyl sulfate => Sulfite. Thioredoxin + 3'-Phosphoadenylyl sulfate <=> Thioredoxin disulfide + Sulfite + Adenosine 3',5'-bisphosphate (R02021, EC 1.8.4.8). Catalysed by phosphoadenosine phosphosulfate reductase: cysH (JS278_00122).
(4) Sulfite <=> Hydrogen sulfide. Hydrogen sulfide + 6 Oxidized ferredoxin + 3 H2O <=> Sulfite + 6 Reduced ferredoxin + 6 H+ (R00859, EC 1.8.7.1). Catalysed by sulfite reductase (ferredoxin): sir (JS278_00767).

## Further reactions
O-Succinyl-L-homoserine + Hydrogen sulfide => Succinate + L-Homocysteine. O-Succinyl-L-homoserine + Hydrogen sulfide <=> L-Homocysteine + Succinate (R01288, EC 2.5.1.48). Catalysed by cystathionine gamma-synthase: metB (JS278_02482).
Thiosulfate => Sulfite. Thiosulfate + Cyanide ion <=> Sulfite + Thiocyanate (R01931, EC 2.8.1.1). Catalysed by thiosulfate/3-mercaptopyruvate sulfurtransferase: sseA (JS278_02821).
L-Homoserine => O-Succinyl-L-homoserine. Succinyl-CoA + L-Homoserine <=> CoA + O-Succinyl-L-homoserine (R01777, EC 2.3.1.46). Catalysed by homoserine O-acetyltransferase/O-succinyltransferase: metX (JS278_01715).
Alkanesulfonate => Sulfite. Alkanesulfonate + Reduced FMN + Oxygen <=> Aldehyde + FMN + Sulfite + H2O (R07210, EC 1.14.14.5). Catalysed by FMN reductase: msuE (JS278_00859).
Methanesulfonic acid => Sulfite. Methanesulfonic acid + Reduced FMN + Oxygen <=> FMN + Sulfite + H2O + Formaldehyde (R10206, EC 1.14.14.34, 1.14.14.5). Catalysed by FMN reductase: msuE.

## Other genes on the map
JS278_02065: hypothetical protein [K15553]
cmpB (JS278_02064): Bicarbonate transport system permease protein CmpB [K15554]
ssuB (JS278_02063): Aliphatic sulfonates import ATP-binding protein SsuB [K15555; EC 7.6.2.14]

## Modules complete in this genome
Cysteine biosynthesis, serine => cysteine (M00021)
